Carbamoyl phosphate degradation in Butyrivibrio proteoclasticus B316

Class: Metabolic intermediate metabolism. Proteins placed by automatic annotation (unreviewed entries).

Sub-pathway: CO(2) and NH(3) from carbamoyl phosphate
Step 1 of 1: carbamate kinase (EC 2.7.2.2). Genes: arcC (bpr_I0197, E0RW81)
  hydrogencarbonate + NH4(+) + ATP = carbamoyl phosphate + ADP + H2O + H(+) [RHEA:10152]
